Organism: Zoysia japonica ssp. nagirizaki
Source: MapMan bin assignment (PLAZA 5.0)

Genes assigned to this bin (15):
Zjn_sc00177.1.g00190.1.sm.mkhc, Zjn_sc00047.1.g01090.1.am.mk, Zjn_sc00012.1.g01770.1.sm.mk, Zjn_sc00025.1.g03790.1.sm.mkhc, Zjn_sc00025.1.g03780.1.sm.mk, Zjn_sc00050.1.g00060.1.am.mk, Zjn_sc00012.1.g05940.1.sm.mkhc, Zjn_sc00009.1.g11240.1.am.mk, Zjn_sc00040.1.g00530.1.sm.mk, Zjn_sc00102.1.g00560.1.am.mk, Zjn_sc00004.1.g07050.1.am.mk, Zjn_sc00029.1.g01850.1.am.mk, Zjn_sc00053.1.g01500.1.am.mk, Zjn_sc00009.1.g06620.1.sm.mk, Zjn_sc00060.1.g01810.1.am.mkhc

MapMan bin: Multi-process regulation > Rop-GTPase regulatory system > RopGEF guanine nucleotide exchange factor activities > exchange factor (PRONE)
Identifier: 27.4.3.1
Parent bin: Multi-process regulation > Rop-GTPase regulatory system > RopGEF guanine nucleotide exchange factor activities
